L-isoleucine biosynthesis in Prevotella communis

Class: Amino-acid biosynthesis. Proteins placed by automatic annotation (unreviewed entries).

Sub-pathway: L-isoleucine from 2-oxobutanoate
Step 1 of 4: acetolactate synthase (EC 2.2.1.6). Genes: SAMN04487901_10877 (A0A1H0HGJ2), SAMN04487901_10878 (A0A1H0HGV8)
  2 pyruvate + H(+) = (2S)-2-acetolactate + CO2 [RHEA:25249]
Step 3 of 4: dihydroxy-acid dehydratase (EC 4.2.1.9). Genes: ilvD (SAMN04487901_10879, A0A1G7WLC5)
  (2R)-2,3-dihydroxy-3-methylbutanoate = 3-methyl-2-oxobutanoate + H2O [RHEA:24809]
  (2R,3R)-2,3-dihydroxy-3-methylpentanoate = (S)-3-methyl-2-oxopentanoate + H2O [RHEA:27694]
Step 4 of 4: branched-chain-amino-acid transaminase (EC 2.6.1.42). Genes: SAMN04487901_108112 (A0A1G7WNI5)
  L-leucine + 2-oxoglutarate = 4-methyl-2-oxopentanoate + L-glutamate [RHEA:18321]
  L-isoleucine + 2-oxoglutarate = (S)-3-methyl-2-oxopentanoate + L-glutamate [RHEA:24801]
  L-valine + 2-oxoglutarate = 3-methyl-2-oxobutanoate + L-glutamate [RHEA:24813]

Not placed at a step:
Other members. Genes: SAMN04487901_10494 (A0A1H0G413)
